Organism: Paenirhizobium selenitireducens ATCC BAA-1503. Proteins placed by automatic annotation (unreviewed entries).

Member: lipid IVA 3-deoxy-D-manno-octulosonic acid transferase (EC 2.4.99.12). Genes: RHIZ70_41 (A0A376AA44)
  lipid IVA (E. coli) + CMP-3-deoxy-beta-D-manno-octulosonate = alpha-Kdo-(2->6)-lipid IVA (E. coli) + CMP + H(+) [RHEA:28066]

Pathway: LPS core biosynthesis (bacterial outer membrane biogenesis) in Paenirhizobium selenitireducens ATCC BAA-1503.
